Galactose metabolism in Hebeloma cylindrosporum

Class: Carbohydrate metabolism. Proteins placed by automatic annotation (unreviewed entries).

Member: galactokinase (EC 2.7.1.6). Genes: M413DRAFT_446081 (A0A0C3BVM7)
  alpha-D-galactose + ATP = alpha-D-galactose 1-phosphate + ADP + H(+) [RHEA:13553]
Member: UDP-glucose--hexose-1-phosphate uridylyltransferase (EC 2.7.7.12). Genes: M413DRAFT_15239 (A0A0C3CY02)
  alpha-D-galactose 1-phosphate + UDP-alpha-D-glucose = alpha-D-glucose 1-phosphate + UDP-alpha-D-galactose [RHEA:13989]
